Pathway: Chlorocyclohexane and chlorobenzene degradation - Sphingomonas paucimobilis
KEGG pathway spau00361
Organism: Sphingomonas paucimobilis (Prokaryotes > Bacteria > Alphaproteobacteria > Sphingomonas)
Projected from a reference pathway through KEGG orthologs, so not all of it need apply to this organism.
Class: Metabolism > Xenobiotics biodegradation and metabolism

Reactions
- 2,5-Dichloro-carboxymethylenebut-2-en-4-olide => 2,5-Dichloro-4-oxohex-2-enedioate. 2,5-Dichloro-carboxymethylenebut-2-en-4-olide + H2O <=> 2,5-Dichloro-4-oxohex-2-enedioate (R06835, EC 3.1.1.45). Catalysed by carboxymethylenebutenolidase: DRN02_010600, DRN02_013590.
- Chloroacetic acid => Glycolate. Chloroacetic acid + H2O <=> Glycolate + Hydrochloric acid (R05287, EC 3.8.1.2). Catalysed by 2-haloacid dehalogenase: DRN02_000725.
- cis-2-Chloro-4-carboxymethylenebut-2-en-1,4-olide => 2-Chloromaleylacetate. cis-2-Chloro-4-carboxymethylenebut-2-en-1,4-olide + H2O <=> 2-Chloromaleylacetate (R05511, EC 3.1.1.45). Catalysed by carboxymethylenebutenolidase: DRN02_010600, DRN02_013590.
- trans-4-Carboxymethylenebut-2-en-4-olide => 2-Maleylacetate. trans-4-Carboxymethylenebut-2-en-4-olide + H2O <=> 2-Maleylacetate (R06838, EC 3.1.1.45). Catalysed by carboxymethylenebutenolidase: DRN02_010600, DRN02_013590.
- cis-4-Carboxymethylenebut-2-en-4-olide => 2-Maleylacetate. cis-4-Carboxymethylenebut-2-en-4-olide + H2O <=> 2-Maleylacetate (R03893, EC 3.1.1.45). Catalysed by carboxymethylenebutenolidase: DRN02_010600, DRN02_013590.
- Protoanemonin => cis-Acetylacrylate. Protoanemonin + H2O <=> cis-Acetylacrylate (R05510, EC 3.1.1.45). Catalysed by carboxymethylenebutenolidase: DRN02_010600, DRN02_013590.
- 2,3,5-Trichlorodienelactone => 2,3,5-Trichloromaleylacetate. 2,3,5-Trichlorodienelactone + H2O <=> 2,3,5-Trichloromaleylacetate (R09136, EC 3.1.1.45). Catalysed by carboxymethylenebutenolidase: DRN02_010600, DRN02_013590.
